Ligand: PMCH
Organism: Gallus gallus

Receptors in cell-cell communication lists:
1. MCHR1: listed by ConnectomeDB2025; inferred from the human pair; PMID 10421367, 10421368, 11375253, 11478907, 11839762